Peptidoglycan biosynthesis - Marinomonas mediterranea
KEGG pathway mme00550
Organism: Marinomonas mediterranea (Prokaryotes > Bacteria > other Gammaproteobacteria > Marinomonas)
Derived from the reference map by orthology, which does not show that the pathway is active here.
Only part of this genome's gene assignments is listed here.
Class: Metabolism > Glycan biosynthesis and metabolism

Reactions
UDP-N-acetylmuramate => UDP-N-acetylmuramoyl-L-alanine. ATP + UDP-N-acetylmuramate + L-Alanine <=> ADP + Orthophosphate + UDP-N-acetylmuramoyl-L-alanine (R03193, EC 6.3.2.8). Catalysed by UDP-N-acetylmuramate--alanine ligase: Marme_2521.
UDP-N-acetylmuramoyl-L-alanyl-gamma-D-glutamyl-L-lysine + D-Alanyl-D-alanine => UDPMurNAc(oyl-L-Ala-D-gamma-Glu-L-Lys-D-Ala-D-Ala). ATP + UDP-N-acetylmuramoyl-L-alanyl-gamma-D-glutamyl-L-lysine + D-Alanyl-D-alanine <=> ADP + Orthophosphate + UDPMurNAc(oyl-L-Ala-D-gamma-Glu-L-Lys-D-Ala-D-Ala) (R04573, EC 6.3.2.10). Catalysed by UDP-N-acetylmuramoyl-tripeptide--D-alanyl-D-alanine ligase: Marme_2526.
UDP-N-acetylmuramoyl-L-alanyl-gamma-D-glutamyl-meso-2,6-diaminopimelate + D-Alanyl-D-alanine => UDP-N-acetylmuramoyl-L-alanyl-D-glutamyl-6-carboxy-L-lysyl-D-alanyl-D-alanine. ATP + UDP-N-acetylmuramoyl-L-alanyl-gamma-D-glutamyl-meso-2,6-diaminopimelate + D-Alanyl-D-alanine <=> ADP + Orthophosphate + UDP-N-acetylmuramoyl-L-alanyl-D-glutamyl-6-carboxy-L-lysyl-D-alanyl-D-alanine (R04617, EC 6.3.2.10). Catalysed by UDP-N-acetylmuramoyl-tripeptide--D-alanyl-D-alanine ligase: Marme_2526.
D-Alanine <=> D-Alanyl-D-alanine. ATP + 2 D-Alanine <=> ADP + Orthophosphate + D-Alanyl-D-alanine (R01150, EC 6.3.2.4). Catalysed by D-alanine-D-alanine ligase: Marme_2520.
di-trans,poly-cis-Undecaprenyl diphosphate => di-trans,poly-cis-Undecaprenyl phosphate. di-trans,poly-cis-Undecaprenyl diphosphate + H2O <=> di-trans,poly-cis-Undecaprenyl phosphate + Orthophosphate (R05627, EC 3.6.1.27). Catalysed by undecaprenyl-diphosphatase: Marme_1127.

Other genes on the map
Marme_2528: penicillin-binding protein transpeptidase [K03587; EC 3.4.16.4]
